Pathway: Peptidoglycan biosynthesis - Neoundibacterium piscinae
KEGG pathway upi00550
Organism: Neoundibacterium piscinae (Prokaryotes > Bacteria > Betaproteobacteria > Neoundibacterium)
Genes are placed on KEGG's reference pathway by orthology. The organism may not use every step.
Class: Metabolism > Glycan biosynthesis and metabolism

[Reactions]
UDP-N-acetyl-alpha-D-glucosamine => UDP-N-acetyl-3-(1-carboxyvinyl)-D-glucosamine. Phosphoenolpyruvate + UDP-N-acetyl-alpha-D-glucosamine <=> UDP-N-acetyl-3-(1-carboxyvinyl)-D-glucosamine + Orthophosphate (R00660, EC 2.5.1.7). Catalysed by UDP-N-acetylglucosamine 1-carboxyvinyltransferase: murA (EJG51_014690).
UDP-N-acetyl-3-(1-carboxyvinyl)-D-glucosamine => UDP-N-acetylmuramate. UDP-N-acetylmuramate + NAD+ <=> UDP-N-acetyl-3-(1-carboxyvinyl)-D-glucosamine + NADH + H+ (R03191, EC 1.3.1.98). Catalysed by UDP-N-acetylmuramate dehydrogenase: murB (EJG51_018825).
UDP-N-acetylmuramate => UDP-N-acetylmuramoyl-L-alanine. ATP + UDP-N-acetylmuramate + L-Alanine <=> ADP + Orthophosphate + UDP-N-acetylmuramoyl-L-alanine (R03193, EC 6.3.2.8). Catalysed by UDP-N-acetylmuramate--alanine ligase: EJG51_015280.
UDP-N-acetylmuramoyl-L-alanine => UDP-N-acetylmuramoyl-L-alanyl-D-glutamate. ATP + UDP-N-acetylmuramoyl-L-alanine + D-Glutamate <=> ADP + Orthophosphate + UDP-N-acetylmuramoyl-L-alanyl-D-glutamate (R02783, EC 6.3.2.9). Catalysed by UDP-N-acetylmuramoylalanine--D-glutamate ligase: EJG51_015265.
UDPMurNAc(oyl-L-Ala-D-gamma-Glu-L-Lys-D-Ala-D-Ala) + di-trans,poly-cis-Undecaprenyl phosphate => MurAc(oyl-L-Ala-D-gamma-Glu-L-Lys-D-Ala-D-Ala)-diphospho-undecaprenol. UDPMurNAc(oyl-L-Ala-D-gamma-Glu-L-Lys-D-Ala-D-Ala) + di-trans,poly-cis-Undecaprenyl phosphate <=> UMP + MurAc(oyl-L-Ala-D-gamma-Glu-L-Lys-D-Ala-D-Ala)-diphospho-undecaprenol (R05629, EC 2.7.8.13). Catalysed by phospho-N-acetylmuramoyl-pentapeptide-transferase: EJG51_015260.
UDP-N-acetylmuramoyl-L-alanyl-D-glutamate => UDP-N-acetylmuramoyl-L-alanyl-gamma-D-glutamyl-meso-2,6-diaminopimelate. ATP + UDP-N-acetylmuramoyl-L-alanyl-D-glutamate + meso-2,6-Diaminoheptanedioate <=> ADP + Orthophosphate + UDP-N-acetylmuramoyl-L-alanyl-gamma-D-glutamyl-meso-2,6-diaminopimelate (R02788, EC 6.3.2.13). Catalysed by UDP-N-acetylmuramoyl-L-alanyl-D-glutamate--2,6-diaminopimelate ligase: EJG51_015250.
UDP-N-acetylmuramoyl-L-alanyl-D-glutamyl-6-carboxy-L-lysyl-D-alanyl-D-alanine + di-trans,poly-cis-Undecaprenyl phosphate => Undecaprenyl-diphospho-N-acetylmuramoyl-L-alanyl-D-glutamyl-meso-2,6-diaminopimeloyl-D-alanyl-D-alanine. UDP-N-acetylmuramoyl-L-alanyl-D-glutamyl-6-carboxy-L-lysyl-D-alanyl-D-alanine + di-trans,poly-cis-Undecaprenyl phosphate <=> UMP + Undecaprenyl-diphospho-N-acetylmuramoyl-L-alanyl-D-glutamyl-meso-2,6-diaminopimeloyl-D-alanyl-D-alanine (R05630, EC 2.7.8.13). Catalysed by phospho-N-acetylmuramoyl-pentapeptide-transferase: EJG51_015260.
UDP-N-acetyl-3-(1-carboxyvinyl)-D-glucosamine => UDP-N-acetylmuramate. UDP-N-acetylmuramate + NADP+ <=> UDP-N-acetyl-3-(1-carboxyvinyl)-D-glucosamine + NADPH + H+ (R03192, EC 1.3.1.98). Catalysed by UDP-N-acetylmuramate dehydrogenase: murB.
D-Alanine <=> D-Alanyl-D-alanine. ATP + 2 D-Alanine <=> ADP + Orthophosphate + D-Alanyl-D-alanine (R01150, EC 6.3.2.4). Catalysed by D-alanine-D-alanine ligase: EJG51_015285.
trans,trans-Farnesyl diphosphate => di-trans,poly-cis-Undecaprenyl diphosphate. trans,trans-Farnesyl diphosphate + 8 Isopentenyl diphosphate <=> di-trans,poly-cis-Undecaprenyl diphosphate + 8 Diphosphate (R06447, EC 2.5.1.31). Catalysed by undecaprenyl diphosphate synthase: uppS (EJG51_000765).
di-trans,poly-cis-Undecaprenyl diphosphate => di-trans,poly-cis-Undecaprenyl phosphate. di-trans,poly-cis-Undecaprenyl diphosphate + H2O <=> di-trans,poly-cis-Undecaprenyl phosphate + Orthophosphate (R05627, EC 3.6.1.27). Catalysed by undecaprenyl-diphosphatase: EJG51_002950, EJG51_007975.

[Other genes on the map]
EJG51_008735: penicillin-binding protein 1A [K05366; EC 2.4.99.28, 3.4.16.4]
EJG51_008760: PBP1A family penicillin-binding protein [K05366; EC 2.4.99.28, 3.4.16.4]
pbpC (EJG51_004935): penicillin-binding protein 1C [K05367; EC 2.4.99.28]
ftsW (EJG51_015270): putative lipid II flippase FtsW [K03588; EC 2.4.99.28]
rodA (EJG51_010055): rod shape-determining protein RodA [K05837; EC 2.4.99.28]
EJG51_015245: penicillin-binding protein 2 [K03587; EC 3.4.16.4]
EJG51_009525: D-alanyl-D-alanine carboxypeptidase [K07258; EC 3.4.16.4]
